Organism: Altererythrobacter xiamenensis. Proteins placed by automatic annotation (unreviewed entries).

Member: trehalose-phosphatase (EC 3.1.3.12). Genes: SAMN06297468_2224 (A0A1Y6FFX0)
  alpha,alpha-trehalose 6-phosphate + H2O = alpha,alpha-trehalose + phosphate [RHEA:23420]

Pathway: trehalose biosynthesis (glycan biosynthesis) in Altererythrobacter xiamenensis.
